Organism: Eucalyptus grandis
Source: MapMan bin assignment (PLAZA 5.0)

Genes assigned to this bin (1):
- LOC104436712 (pentatricopeptide repeat-containing protein At4g21300)

MapMan bin: RNA processing > organelle machinery > RNA modification > C-to-U RNA editing > PPR-type RNA editing factor activities > RNA editing factor (DEK36)
Identifier: 16.11.3.3.4.36
Parent bin: RNA processing > organelle machinery > RNA modification > C-to-U RNA editing > PPR-type RNA editing factor activities
